# RNA processing > organelle machinery > pre-mRNA splicing > mitochondrial RNA splicing > group-II intron splicing > RNA helicase (PMH)

Organism: Panicum hallii
Source: MapMan bin assignment (PLAZA 5.0)

Genes assigned to this bin (2):
- Pahal.3G495000
- Pahal.2G023800

Identifier: 16.11.4.2.1.4
Parent bin: RNA processing > organelle machinery > pre-mRNA splicing > mitochondrial RNA splicing > group-II intron splicing
